One subsystem of EMBL GEMs Bordetella holmesii ATCC 51541, a genome-scale metabolic model of Bordetella holmesii ATCC 51541: 19 reactions and 20 genes.
The model file names no subsystems; reactions are grouped by the subsystem or pathway that their identifiers have in BiGG, VMH, KEGG or MetaCyc, so a group may be only a fragment of its pathway.

1. Cytochrome oxidase bd (ubiquinol-8: 2 protons)
   2 H+ [cytosol] + 0.5 O2 [cytosol] + Ubiquinol-8 [cytosol] → H2O [cytosol] + Ubiquinone-8 [cytosol] + 2 H+ [extracellular space]
   Genes: LK440_RS14560 and cydB

2. Cytochrome oxidase bd (ubiquinol-8: 2 protons) (periplasm)
   2 H+ [cytosol] + 0.5 O2 [cytosol] + Ubiquinol-8 [cytosol] → H2O [cytosol] + Ubiquinone-8 [cytosol] + 2 H+ [periplasm]
   Genes: (LK440_RS03675 and LK440_RS03670) or (LK440_RS14560 and cydB)

3. Cytochrome oxidase bo3 (ubiquinol-8: 2.5 protons)
   2.5 H+ [cytosol] + 0.5 O2 [cytosol] + Ubiquinol-8 [cytosol] → H2O [cytosol] + Ubiquinone-8 [cytosol] + 2.5 H+ [extracellular space]
   Genes: cyoA and cyoB and cyoC and cyoD

4. Cytochrome oxidase bo3 (ubiquinol-8: 4 protons) (periplasm)
   4 H+ [cytosol] + 0.5 O2 [cytosol] + Ubiquinol-8 [cytosol] → H2O [cytosol] + Ubiquinone-8 [cytosol] + 4 H+ [periplasm]
   Genes: (cyoA and cyoB and cyoC and cyoD) or (cyoA and cyoB and cyoC and cyoD) or (cyoA and cyoB and cyoC and cyoD)

5. Glucose dehydrogenase (ubiquinone-8 as acceptor)
   Ubiquinone-8 [cytosol] + D-Glucose [extracellular space] + H2O [extracellular space] → Ubiquinol-8 [cytosol] + D-Gluconate [extracellular space] + H+ [extracellular space]
   Genes: LK440_RS13565

6. Glucose dehydrogenase (ubiquinone-8 as acceptor) (periplasm)
   Ubiquinone-8 [cytosol] + D-Glucose [periplasm] + H2O [periplasm] → Ubiquinol-8 [cytosol] + D-Gluconate [periplasm] + H+ [periplasm]
   Genes: LK440_RS06760 or LK440_RS13565

7. L-Lactate dehydrogenase (ubiquinone), EC 1.1.2.3
   L-Lactate + Ubiquinone-8 → Pyruvate + Ubiquinol-8  (cytosol)
   Genes: LK440_RS00840 or LK440_RS15435

8. NADH dehydrogenase (ubiquinone-8 )
   H+ + NADH + Ubiquinone-8 → NAD+ + Ubiquinol-8  (cytosol)
   Genes: WP_005015307.1

9. NADH dehydrogenase (demethylmenaquinone-8 & 0 protons)
   2-Demethylmenaquinone 8 + H+ + NADH → 2-Demethylmenaquinol 8 + NAD+  (cytosol)
   Genes: WP_005015307.1

10. NADPH Quinone Reductase (Ubiquinone-8)
   H+ + NADPH + Ubiquinone-8 → NADP+ + Ubiquinol-8  (cytosol)
   Genes: LK440_RS11305

11. NAD transhydrogenase, EC 1.6.1.3
   NAD+ + NADPH → NADH + NADP+  (cytosol)
   Genes: LK440_RS11090 and LK440_RS11085

12. Nitrite Reductase (NADH), EC 1.7.1.4
   5 H+ + 3 NADH + Nitrite → 2 H2O + 3 NAD+ + Ammonium  (cytosol)

13. QRr
   H+ + NADPH + Ubiquinone → NADP+ + Ubiquinol  (cytosol)
   Genes: LK440_RS04315

14. NAD(P) transhydrogenase, EC 1.6.1.1
   NADH [cytosol] + NADP+ [cytosol] + 2 H+ [extracellular space] → 2 H+ [cytosol] + NAD+ [cytosol] + NADPH [cytosol]
   Genes: LK440_RS11090 and LK440_RS11085

15. NAD(P) transhydrogenase (periplasm), EC 1.6.1.1
   NADH [cytosol] + NADP+ [cytosol] + 2 H+ [periplasm] → 2 H+ [cytosol] + NAD+ [cytosol] + NADPH [cytosol]
   Genes: LK440_RS11090 and LK440_RS11085

16. Thioredoxin reductase (NADPH), EC 1.8.1.9
   H+ + NADPH + Oxidized thioredoxin → NADP+ + Reduced thioredoxin  (cytosol)
   Genes: trxA or trxB or LK440_RS13945 or (trxA and trxB) or (trxB and trxA)

17. Cytochrome oxidase bd (menaquinol-8: 2 protons) (periplasm)
   2 H+ [cytosol] + Menaquinol 8 [cytosol] + 0.5 O2 [cytosol] → H2O [cytosol] + Menaquinone 8 [cytosol] + 2 H+ [periplasm]
   Genes: LK440_RS14560 and cydB

18. L-Lactate dehydrogenase (menaquinone), EC 1.1.2.3
   L-Lactate + Menaquinone 8 → Menaquinol 8 + Pyruvate  (cytosol)
   Genes: LK440_RS00840 or LK440_RS15435

19. NADH dehydrogenase (menaquinone-8 & 0 protons)
   H+ + Menaquinone 8 + NADH → Menaquinol 8 + NAD+  (cytosol)
   Genes: WP_005015307.1

Subsystem: Oxidative Phosphorylation